Organism: Epidermidibacterium keratini. Proteins placed by automatic annotation (unreviewed entries).

Sub-pathway: 7,8-dihydroneopterin triphosphate from GTP
Step 1 of 1: GTP cyclohydrolase I (EC 3.5.4.16). Genes: folE (EK0264_12350, A0A7L4YPF5)
  GTP + H2O = 7,8-dihydroneopterin 3'-triphosphate + formate + H(+) [RHEA:17473]

Pathway: 7,8-dihydroneopterin triphosphate biosynthesis (cofactor biosynthesis) in Epidermidibacterium keratini.
